# beta-Alanine metabolism - Arthrobacter woluwensis
KEGG pathway aww00410
Organism: Arthrobacter woluwensis (Prokaryotes > Bacteria > Actinomycetota > Arthrobacter)
Derived from the reference map by orthology, which does not show that the pathway is active here.
Only part of this genome's gene assignments is listed here.
Class: Metabolism > Metabolism of other amino acids

## Reactions
- Propenoyl-CoA <=> 3-Hydroxypropionyl-CoA. 3-Hydroxypropionyl-CoA <=> Propenoyl-CoA + H2O (R03045, EC 4.2.1.17). Catalysed by enoyl-CoA hydratase: G8758_15755.
- 3-Oxopropanoate => Acetyl-CoA. 3-Oxopropanoate + CoA + NAD+ <=> Acetyl-CoA + CO2 + NADH + H+ (R00705, EC 1.2.1.18, 1.2.1.27). Catalysed by malonate-semialdehyde dehydrogenase (acetylating) / methylmalonate-semialdehyde dehydrogenase: G8758_14555.
- 3-Oxopropanoate => Acetyl-CoA. 3-Oxopropanoate + CoA + NADP+ <=> Acetyl-CoA + CO2 + NADPH + H+ (R00706, EC 1.2.1.18). Catalysed by malonate-semialdehyde dehydrogenase (acetylating) / methylmalonate-semialdehyde dehydrogenase: G8758_14555.
- beta-Alanine <=> 3-Oxopropanoate. beta-Alanine + 2-Oxoglutarate <=> 3-Oxopropanoate + L-Glutamate (R00908, EC 2.6.1.19, 2.6.1.55). Catalysed by 4-aminobutyrate aminotransferase / (S)-3-amino-2-methylpropionate transaminase / 5-aminovalerate transaminase: gabT (G8758_10735); taurine---2-oxoglutarate transaminase: G8758_14560.
- L-Aspartate => beta-Alanine. L-Aspartate <=> beta-Alanine + CO2 (R00489, EC 4.1.1.15). Catalysed by glutamate decarboxylase: G8758_11510.
- 1,3-Diaminopropane => 3-Aminopropanal. 1,3-Diaminopropane + Oxygen + H2O <=> 3-Aminopropanal + Ammonia + Hydrogen peroxide (R03139, EC 1.4.3.21). Catalysed by primary-amine oxidase: G8758_06080, G8758_15580.
